Organism: Corynebacterium hiratae. Proteins placed by automatic annotation (unreviewed entries).

Sub-pathway: dUMP from dCTP
Step 1 of 1: dCTP deaminase (dUMP-forming) (EC 3.5.4.30). Genes: dcd (FNY97_10515, A0A553ECQ5)
  dCTP + 2 H2O = dUMP + NH4(+) + diphosphate [RHEA:19205]

Sub-pathway: dUMP from dCTP (dUTP route)
Step 2 of 2: dUTP diphosphatase (EC 3.6.1.23). Genes: dut (FNY97_01580, A0A2N6TMA4)
  dUTP + H2O = dUMP + diphosphate + H(+) [RHEA:10248]

Pathway: dUMP biosynthesis (pyrimidine metabolism) in Corynebacterium hiratae.
